RNA biosynthesis > transcriptional regulation > transcription factor (FRS/FRF)
Lupinus albus, MapMan bin assignment (PLAZA 5.0)

Identifier: 15.5.44
Parent bin: RNA biosynthesis > transcriptional regulation

Genes assigned to this bin (28):
- Lalb_Chr18g0057161
- Lalb_Chr09g0328201
- Lalb_Chr10g0107721
- Lalb_Chr24g0396861
- Lalb_Chr18g0057691
- Lalb_Chr03g0032401
- Lalb_Chr24g0396991
- Lalb_Chr01g0008281
- Lalb_Chr15g0080041
- Lalb_Chr20g0118301
- Lalb_Chr10g0105861
- Lalb_Chr20g0119871
- Lalb_Chr09g0324891
- Lalb_Chr20g0121001
- Lalb_Chr19g0132621
- Lalb_Chr22g0352111
- Lalb_Chr12g0210081
- Lalb_Chr09g0328211
- Lalb_Chr03g0026091
- Lalb_Chr24g0396821
- Lalb_Chr14g0372481
- Lalb_Chr18g0057701
- Lalb_Chr15g0087241
- Lalb_Chr15g0090851
- Lalb_Chr20g0110511
- Lalb_Chr20g0119861
- Lalb_Chr06g0165281
- Lalb_Chr19g0126221
